One subsystem of EMBL GEMs Mannheimia haemolytica M42548, a genome-scale metabolic model of Mannheimia haemolytica M42548: 6 reactions and 11 genes.
The model file names no subsystems; reactions are grouped by the subsystem or pathway that their identifiers have in BiGG, VMH, KEGG or MetaCyc, so a group may be only a fragment of its pathway.

1. Acetaldehyde dehydrogenase (acetylating), EC 1.2.1.10
   Acetaldehyde + CoA + NAD+ <=> Acetyl-CoA + H+ + NADH  (cytosol)
   Genes: WP_015587116.1

2. Phosphotransacetylase, EC 2.3.1.8
   Acetyl-CoA + Phosphate <=> Acetyl phosphate + CoA  (cytosol)
   Genes: pta

3. Acetate kinase, EC 2.7.2.15
   Acetate + ATP <=> Acetyl phosphate + ADP  (cytosol)
   Genes: purT or CKG22_RS07350

4. D-lactate dehydrogenase, EC 1.1.1.28
   D-Lactate + NAD+ <=> H+ + NADH + Pyruvate  (cytosol)
   Genes: dld

5. Pyruvate formate lyase, EC 2.3.1.54
   CoA + Pyruvate => Acetyl-CoA + Formate  (cytosol)
   Genes: pflB or grcA or (pflB and pflA) or (pflA and grcA) or (pflB and pflA and grcA)

6. Oxaloacetate decarboxylase, EC 4.1.1.3
   H+ + Oxaloacetate => CO2 + Pyruvate  (cytosol)
   Genes: CKG22_RS12080 and oadA and CKG22_RS12070

Subsystem: Pyruvate metabolism